A KEGG organism pathway
Organism: Agrobacterium sp. 33MFTa1.1 (Prokaryotes > Bacteria > Alphaproteobacteria > Agrobacterium)
The steps and any description are KEGG's general ones. This genome's genes are matched to them by orthology.

[Reactions]
- Acrylamide => Acrylic acid. Acrylic acid + Ammonia <=> Acrylamide + H2O (R05551, EC 3.5.1.4). Catalysed by amidase: EYD00_19080.
- 3-Vinylcatechol => 2-Hydroxy-6-oxoocta-2,4,7-trienoate. 3-Vinylcatechol + Oxygen <=> 2-Hydroxy-6-oxoocta-2,4,7-trienoate (R05404, EC 1.13.11.2). Catalysed by catechol 2,3-dioxygenase: EYD00_02810, EYD00_02255.
- 2-Phenylacetamide => Phenylacetic acid. 2-Phenylacetamide + H2O <=> Phenylacetic acid + Ammonia (R02540, EC 3.5.1.4). Catalysed by amidase: EYD00_19080.
- Phenylacetonitrile => Phenylacetic acid. Phenylacetonitrile + 2 H2O <=> Phenylacetic acid + Ammonia (R07855, EC 3.5.5.1). Catalysed by nitrilase: EYD00_24005.

[Compounds on the reference map, across all species]
Fumarate; Acetoacetate; (S)-Lactate; Acrylic acid; Homogentisate; 2-Hydroxy-2,4-pentadienoate; Phenylacetaldehyde; Lactoyl-CoA; Propenoyl-CoA; 4-Maleylacetoacetate; 4-Fumarylacetoacetate; Acrylamide; Acrylonitrile; 2-Phenylacetamide; 3-Hydroxyphenylacetate; 2-Hydroxyphenylacetate; Styrene; Styrene-cis-2,3-dihydrodiol; 3-Vinylcatechol; Phenylacetic acid; 2-Hydroxy-6-oxoocta-2,4,7-trienoate; Phenylacetonitrile; (Z)-Phenylacetaldehyde oxime; (S)-2-Phenyloxirane

This pathway is Styrene degradation - Agrobacterium sp. 33MFTa1.1.
KEGG pathway agt00643
Class: Metabolism > Xenobiotics biodegradation and metabolism

[Related pathways]
- Citrate cycle (TCA cycle); Phenylalanine metabolism; Benzoate degradation; Pyruvate metabolism; Propanoate metabolism
